Pediococcus damnosus TMW 2.1534

Carbohydrate-active enzymes of this genome, by CAZy family (locus or protein name [GenBank protein]).
Taxonomy ID: 51663
Lineage: cellular organisms; Bacteria; Bacillati; Bacillota; Bacilli; Lactobacillales; Lactobacillaceae; Pediococcus
Glycoside Hydrolases (GH) in 29 proteins; GlycosylTransferases (GT) in 23 proteins; Carbohydrate Esterases (CE) in 2 proteins; Carbohydrate-Binding Modules (CBM) in 4 proteins

GH1
  ADU71_1157 [AMV65055.1]
  ADU71_0586 (fragment) [AMV64505.1]
  ADU71_1152 [AMV65050.1]
  ADU71_0827 [AMV64735.1]
  ADU71_0585 (fragment) [AMV64504.1]
GH13
  ADU71_0567 [AMV64486.1]
  ADU71_0560 [AMV64479.1]
  ADU71_1924 [AMV65810.1]
  ADU71_1025 [AMV64923.1]
  ADU71_0060 (fragment) [AMV66035.1]
  ADU71_0554 [AMV64473.1]
  ADU71_0061 (fragment) [AMV66036.1]
  ADU71_0566 [AMV64485.1]
GH25
  ADU71_1652 [AMV65542.1]
  ADU71_1081 [AMV64979.1]
  ADU71_1318 [AMV65214.1]
GH31
  ADU71_0699 [AMV64613.1]
GH32
  ADU71_1923 [AMV65809.1]
GH38
  ADU71_1928 (fragment) [AMV65814.1]
  ADU71_1927 (fragment) [AMV65813.1]
  ADU71_1099 [AMV64997.1]
GH53
  ADU71_0824 (fragment) [AMV64732.1]
GH65
  ADU71_0558 [AMV64477.1]
GH73
  ADU71_0313 [AMV64236.1]
  ADU71_1637 [AMV65527.1]
GH78
  ADU71_1443 [AMV65335.1]
GH170
  ADU71_0770 [AMV64682.1]
  ADU71_1162 [AMV65060.1]
GHnc
  ADU71_1308 [AMV65204.1]
GT2
  ADU71_0036 [AMV66113.1]
  ADU71_0526 [AMV64447.1]
  ADU71_0525 [AMV64446.1]
  ADU71_1063 [AMV64961.1]
  ADU71_0716 [AMV64630.1]
GT4
  ADU71_0835 [AMV64741.1]
  ADU71_1353 [AMV65247.1]
  ADU71_1781 [AMV65669.1]
  ADU71_1765 [AMV65653.1]
  ADU71_1764 [AMV65652.1]
  ADU71_1352 [AMV65246.1]
GT8
  ADU71_0009 [AMV66019.1]
  ADU71_1165 (fragment) [AMV65063.1]
  ADU71_1164 [AMV65062.1]
  ADU71_0723 [AMV64637.1]
  ADU71_0012 [AMV66022.1]
  ADU71_0937 [AMV64839.1]
GT26
  ADU71_0465 [AMV64386.1]
GT28
  ADU71_0172 [AMV64095.1]
GT51
  ADU71_1803 [AMV65689.1]
  ADU71_1976 [AMV65862.1]
GT119
  ADU71_0135 [AMV64058.1]
  ADU71_1686 [AMV65576.1]
CE9
  ADU71_1439 [AMV65331.1]
  ADU71_0467 [AMV64388.1]
CBM50
  ADU71_0906 [AMV64810.1]
  ADU71_0573 [AMV64492.1]
  ADU71_0574 [AMV64493.1]
CBM50+CBM50
  ADU71_0145 [AMV64068.1]